Organism: Methanoregula boonei 6A8. Proteins placed by automatic annotation (unreviewed entries).

Sub-pathway: L-valine from pyruvate
Step 1 of 4: acetolactate synthase (EC 2.2.1.6). Genes: Mboo_1443 (A7I8A0), Mboo_1444 (A7I8A1)
  2 pyruvate + H(+) = (2S)-2-acetolactate + CO2 [RHEA:25249]
Step 4 of 4: branched-chain-amino-acid transaminase (EC 2.6.1.42). Genes: ilvE (Mboo_1421, A7I878)
  L-leucine + 2-oxoglutarate = 4-methyl-2-oxopentanoate + L-glutamate [RHEA:18321]
  L-isoleucine + 2-oxoglutarate = (S)-3-methyl-2-oxopentanoate + L-glutamate [RHEA:24801]
  L-valine + 2-oxoglutarate = 3-methyl-2-oxobutanoate + L-glutamate [RHEA:24813]

Pathway: L-valine biosynthesis (amino-acid biosynthesis) in Methanoregula boonei 6A8.
